Shigellosis - Lynx rufus (bobcat)
KEGG pathway lruf05131
Organism: Lynx rufus (bobcat) (Eukaryotes > Animals > Mammals > Carnivora)
Projected from a reference pathway through KEGG orthologs, so not all of it need apply to this organism.
Class: Human Diseases > Infectious disease: bacterial

Interactions and regulation (reference wiring, genes placed by orthology)
* VCL activates ACTB/ACTG1.
* The complex of ITGA5 + ITGB1 activates SRC and PTK2.
* The complex of ITGA5 + ITGB1 binds ACTN4/ACTN1 and ILK group (ILK, 124527605 [ILK], 124527608 [ILK], 124527611 [ILK]).
* ILK group activates ACTB/ACTG1.
* ACTN4/ACTN1 activates ACTB/ACTG1.
* PTK2 activates CTTN/HCLS1/124509277 [CTTN], the complex of BCAR1 + CRK/CRKL and PXN by phosphorylation.
* PTK2 indirectly activates RHOA.
* RHOA activates DIAPH1 and ROCK1/ROCK2.
* DIAPH1 indirectly activates ACTB/ACTG1.
* ROCK1/ROCK2 activates MYL2 group (MYL2, MYL5, MYL7, MYL9, MYL10, MYL11, 124517541 [MYL12], 124517599 [MYL12]) by phosphorylation.
* MYL2 group indirectly activates ACTB/ACTG1.
* PXN activates the complex of BCAR1 + CRK/CRKL.
* PXN indirectly activates CDC42/124519312 [CDC42].
* The complex of BCAR1 + CRK/CRKL activates ELMO1/ELMO2.
* CTTN/HCLS1/124509277 [CTTN] activates CRK/CRKL and ACTR2 group (ACTR2, ACTR3, ACTR3B, ARPC5L, ARPC5, ARPC4, ARPC3, ARPC1A, ARPC1B, ARPC2).
* ACTR2 group activates ACTB/ACTG1.
* SRC activates CTTN/HCLS1/124509277 [CTTN], the complex of BCAR1 + CRK/CRKL and PXN by phosphorylation.
* SRC indirectly activates RHOA.
* The complex of DOCK1 + ELMO1/ELMO2 activates RAC1.
* RAC1 activates WASF1/WASF2.
* WASF1/WASF2 activates ACTR2 group.
* CDC42/124519312 [CDC42] binds WASL.
* WASL activates ACTR2 group.
* WASL binds VCL.
* VCL binds PFN4 group (PFN4, PFN3, PFN1, PFN2).
* 1-Phosphatidyl-1D-myo-inositol 5-phosphate activates EGFR.
* EGFR activates PIK3CD group (PIK3CD, PIK3CB, PIK3CA, PIK3R3, PIK3R1, PIK3R2).
* PIK3CD group activates Phosphatidylinositol-3,4,5-trisphosphate.
* Phosphatidylinositol-3,4,5-trisphosphate activates CYTH3 and AKT3/AKT2/AKT1.
* CYTH3 activates ARF6.
* AKT3/AKT2/AKT1 activates MDM2 by phosphorylation.
* AKT3/AKT2/AKT1 indirectly activates RPS6KB2/RPS6KB1 by phosphorylation.
* AKT3/AKT2/AKT1 inhibits FOXO1 group (FOXO1, FOXO3, FOXO4, FOXO6) and GSK3A/GSK3B by phosphorylation.
* MDM2 inhibits TP53.
* TP53 induces expression of BCL2L1 and BCL2.
* ATM activates TP53.
* PLCB4 group (PLCB4, PLCB1, PLCB3, PLCB2, PLCD4, PLCD3, PLCD1, PLCE1, PLCG1, PLCG2, PLCZ1) activates D-myo-Inositol 1,4,5-trisphosphate.
* D-myo-Inositol 1,4,5-trisphosphate activates ITPR1/ITPR2/ITPR3.
* ITPR1/ITPR2/ITPR3 activates Calcium cation.
* Calcium cation activates CAST.
* CAST inhibits the complex of CAPNS1 + CAPN1/CAPN2.
* CAPN1/CAPN2 inhibits TP53 by phosphorylation.
* BNIP3 activates PPID.
* The complex of HK2 group (HK2, HKDC1, HK1, HK3) + VDAC1/124505439 [VDAC1] indirectly inhibits BAX.
* BAX indirectly activates 124501505 [CYC] group (124501505 [CYC], 124502126 [CYC], 124514186 [CYC], 124524650 [CYC], 124526642 [CYC], 124526919 [CYC]).
* IL1B activates IL1R1.
* IL1R1 indirectly activates TRAF6.
* TRAF6 activates the complex of TAB1/TAB2/TAB3 + MAP3K7.
* The complex of TAB1/TAB2/TAB3 + MAP3K7 activates CHUK/IKBKB by phosphorylation.
* Lipopolysaccharide activates CD14.
* CD14 activates TLR4.
* TLR4 indirectly activates TRAF6.
* 124505860 [CASP4] indirectly activates IL1B and IL18.
* TNF activates TNFRSF1A.
* TNFRSF1A activates the complex of TRAF2/TRAF5 + RIPK1 + TRADD.
* The complex of TRAF2/TRAF5 + RIPK1 + TRADD activates the complex of TAB1/TAB2/TAB3 + MAP3K7.
* TLR5 indirectly activates TRAF6.
* The complex of UBE2N/124509930 [UBE2N]/124521774 [UBE2N] + UBE2V1 group (UBE2V1, UBE2V2, 124507927 [UBE2V], 124511248 [UBE2V], 124516628 [UBE2V], 124520424 [UBE2V], 124524279 [UBE2V]) activates TRAF2/TRAF5 by ubiquitination.
* TNIP1 inhibits IKBKG.
* The complex of CHUK/IKBKB + IKBKG phosphorylates NFKBIA/NFKBIB.
* NFKBIA/NFKBIB dissociates from the complex of NFKB1 + RELA.
* The complex of NFKB1 + RELA induces expression of TNF, CXCL8 and TIFA.
* The complex of RBX1/CUL1/SKP1 + BTRC/FBXW11 + UBE2D1/UBE2D2/UBE2D3 activates NFKBIA/NFKBIB by ubiquitination.
* U2AF1L4/U2AF1 induces expression of CXCL8, CCL5, CSF2 and IL1B.
* Diacylglycerol activates PRKCD/PRKCE/PRKCQ.
* PRKCD/PRKCE/PRKCQ indirectly activates TRAF2.
* TRAF2 activates RIPK1.
* RIPK1 activates the complex of TAB1/TAB2/TAB3 + MAP3K7.
* The complex of RBCK1 + RNF31 + SHARPIN activates RIPK1 by ubiquitination.
* Diacylglycerol indirectly activates the complex of BCL10 + MALT1.
* The complex of BCL10 + MALT1 activates TRAF6.
* D-glycero-beta-D-manno-Heptose 1,7-bisphosphate indirectly activates TIFA.
* TIFA activates TRAF6.
* The complex of UBE2V1 group + UBE2N/124509930 [UBE2N]/124521774 [UBE2N] activates TRAF6.
* The complex of NOD1 + ARHGEF2 activates RIPK2.
* RIPK2 activates CHUK/IKBKB by phosphorylation.
* RIPK2 indirectly activates MAPK8/MAPK9/MAPK10.
* RIPK2 indirectly induces expression of BCL2.
* BCL2 inhibits PPID.
* MAPK8/MAPK9/MAPK10 activates JUN by phosphorylation.
* CGAS activates STING1 via Cyclic GMP-AMP.
* STING1 activates TBK1.
* TBK1 activates IRF3.
* IRF3 induces expression of 124525672 [IFNB].
* MAPK3/MAPK1 activates RPS6KA5 by phosphorylation.
* RPS6KA5 activates 124510297 [H3] group (124510297 [H3], 124512311 [H3], 124513410 [H3], 124514252 [H3], 124515217 [H3], 124528462 [H3], 124528464 [H3], 124528465 [H3], 124528466 [H3], 124528467 [H3], 124528468 [H3], 124528513 [H3], 124529235 [H3], 124529236 [H3], 124529238 [H3]) and CBX3/124528617 [CBX3] by phosphorylation.
* 124510297 [H3] group induces expression of CXCL8.
* CBX3/124528617 [CBX3] induces expression of CXCL8.
* The complex of ATG16L1 + ATG5 + ATG12 activates MAP1LC3A group (MAP1LC3A, MAP1LC3C, MAP1LC3B, 124509809 [MAP1LC], 124517357 [MAP1LC]).
* MYD88 indirectly activates TBK1.
* RRAGC/RRAGD activates MTOR/RPTOR/AKT1S1.
* 1-Phosphatidyl-1D-myo-inositol 3-phosphate binds WIPI2.
* WIPI2 binds TECPR1.
* TECPR1 binds ATG5.
* MAP1LC3A group binds SQSTM1 and CALCOCO2.
* CALCOCO2 binds UBA52/124521550 [RP-S27Ae] and SEPTIN2 group (SEPTIN2, SEPTIN3, SEPTIN9, SEPTIN12, SEPTIN6, SEPTIN8, SEPTIN11, SEPTIN7).
* SQSTM1 binds UBA52/124521550 [RP-S27Ae] and SEPTIN2 group.
* 124522820 [C3] group (124522820 [C3], 124522854 [C3], 124522856 [C3], 124522857 [C3], 124522858 [C3], 124523587 [C3], 124523589 [C3], 124523590 [C3], 124524010 [C3]) is linked to ATG16L1 (relation type not given).
* ATG16L1 is linked to MAP1LC3A group (relation type not given).
* NAIP activates NLRC4.
* NLRC4 activates 124517853 [PYCARD].
* GLMN inhibits NLRP3 and NLRC4.
* NLRP3 activates 124517853 [PYCARD].

Genes
* HK2 (124503380): hexokinase [K00844; EC 2.7.1.1]
* HKDC1 (124505861): hexokinase [K00844; EC 2.7.1.1]
* HK1 (124506865): hexokinase [K00844; EC 2.7.1.1]
* HK3 (124520100): hexokinase [K00844; EC 2.7.1.1]
* PIK3C3 (124517564): phosphatidylinositol 3-kinase [K00914; EC 2.7.1.137]
* PIK3CD (124514827): phosphatidylinositol-4,5-bisphosphate 3-kinase catalytic subunit alpha/beta/delta [K00922; EC 2.7.1.153]
* PIK3CB (124525968): phosphatidylinositol-4,5-bisphosphate 3-kinase catalytic subunit alpha/beta/delta [K00922; EC 2.7.1.153]
* PIK3CA (124527077): phosphatidylinositol-4,5-bisphosphate 3-kinase catalytic subunit alpha/beta/delta [K00922; EC 2.7.1.153]
* PLCG1 (124503060): phosphatidylinositol phospholipase C, gamma-1 [K01116; EC 3.1.4.11]
* CAPN1 (124504804): calpain-1 [K01367; EC 3.4.22.52]
* BAX (124510927): apoptosis regulator BAX [K02159]
* BCL2 (124517105): apoptosis regulator Bcl-2 [K02161]
* NFKB1 (124520800): nuclear factor NF-kappa-B p105 subunit [K02580]
* NFKBIB (124511146): NF-kappa-B inhibitor beta [K02581]
* PIK3R3 (124514527): phosphoinositide-3-kinase regulatory subunit alpha/beta/delta [K02649]
* PIK3R1 (124517840): phosphoinositide-3-kinase regulatory subunit alpha/beta/delta [K02649]
* PIK3R2 (124523730): phosphoinositide-3-kinase regulatory subunit alpha/beta/delta [K02649]
* RIPK1 (124529310): receptor-interacting serine/threonine-protein kinase 1-like [K02861; EC 2.7.11.1]
* UBA52 (124524220): ubiquitin-large subunit ribosomal protein L40e [K02927]
* 124521550: LOW QUALITY PROTEIN: ubiquitin-40S ribosomal protein S27a-like [K02977]
* GSK3B (124526728): glycogen synthase kinase-3 beta isoform X1 [K03083; EC 2.7.11.26]
* SKP1 (124515676): S-phase kinase-associated protein 1 [K03094]
* TNF (124528979): tumor necrosis factor superfamily, member 2 [K03156]
* TNFRSF1A (124501088): tumor necrosis factor receptor superfamily member 1A [K03158]
* TRADD (124511385): tumor necrosis factor receptor type 1-associated DEATH domain protein [K03171]
* TRAF2 (124522349): TNF receptor-associated factor 2 [K03173; EC 2.3.2.27]
* TRAF6 (124505383): TNF receptor-associated factor 6 [K03175; EC 2.3.2.27]
* CUL1 (124524656): cullin 1 [K03347]
* BTRC (124507074): F-box/WD repeat-containing protein 1A-like isoform X1 [K03362]
* FBXW11 (124520343): F-box/WD repeat-containing protein 11 isoform X1 [K03362]
* CAPN2 (124510321): calpain-2 [K03853; EC 3.4.22.53]
* RBX1 (124501699): E3 ubiquitin-protein ligase RBX1 [K03868; EC 2.3.2.32]
* 124522820: complement component 3 [K03990]
* 124522854: complement component 3 [K03990]
* 124522856: complement component 3 [K03990]
* 124522857: complement component 3 [K03990]
* 124522858: complement component 3 [K03990]
* 124523587: complement component 3 [K03990]
* 124523589: complement component 3 [K03990]
* 124523590: complement component 3 [K03990]
* 124524010: complement component 3 [K03990]
* CAST (124519262): calpastatin [K04281]
* EGFR (124523868): epidermal growth factor receptor isoform X1 [K04361; EC 2.7.10.1]
* MAPK3 (124517731): mitogen-activated protein kinase 3 isoform X1 [K04371; EC 2.7.11.24]
* MAPK1 (124519861): mitogen-activated protein kinase 1 [K04371; EC 2.7.11.24]
* IL1R1 (124502907): interleukin 1 receptor type I [K04386]
* CD14 (124516555): monocyte differentiation antigen CD14 [K04391]
* RAC1 (124519305): Ras-related C3 botulinum toxin substrate 1 [K04392]
* CDC42 (124514573): cell division control protein 42 homolog [K04393]
* 124519312: cell division control protein 42 homolog [K04393]
* 124505860: caspase-1 isoform X1 [K04394; EC 3.4.22.57, 3.4.22.64]
* TAB1 (124501060): TAK1-binding protein 1 [K04403]
* TAB2 (124528760): TAK1-binding protein 2 [K04404]
* MAP3K7 (124528290): mitogen-activated protein kinase kinase kinase 7 isoform X1 [K04427; EC 2.7.11.25]
* CRK (124512970): C-crk adapter molecule crk [K04438]
* CRKL (124519825): C-crk adapter molecule crk [K04438]
* MAPK8 (124506951): mitogen-activated protein kinase 8 isoform X1 [K04440; EC 2.7.11.24]
* MAPK9 (124514653): mitogen-activated protein kinase 9 isoform X1 [K04440; EC 2.7.11.24]
* MAPK10 (124520648): mitogen-activated protein kinase 10 isoform X1 [K04440; EC 2.7.11.24]
* MAPK12 (124501588): mitogen-activated protein kinase 12 [K04441; EC 2.7.11.24]
* MAPK11 (124502315): mitogen-activated protein kinase 11 isoform X1 [K04441; EC 2.7.11.24]
* MAPK14 (124528014): mitogen-activated protein kinase 14 isoform X1 [K04441; EC 2.7.11.24]
* MAPK13 (124528088): mitogen-activated protein kinase 13 isoform X1 [K04441; EC 2.7.11.24]
* RPS6KA5 (124512574): ribosomal protein S6 kinase alpha-5 isoform X1 [K04445; EC 2.7.11.1]
* JUN (124516273): transcription factor AP-1 [K04448]
* TP53 (124519563): cellular tumor antigen p53 isoform X1 [K04451]
* AKT3 (124510270): RAC-gamma serine/threonine-protein kinase isoform X1 [K04456; EC 2.7.11.1]
* AKT2 (124511119): RAC-beta serine/threonine-protein kinase [K04456; EC 2.7.11.1]
* AKT1 (124512474): RAC-alpha serine/threonine-protein kinase [K04456; EC 2.7.11.1]
* CHUK (124507057): inhibitor of nuclear factor kappa-B kinase subunit alpha isoform X1 [K04467; EC 2.7.11.10]
* RHOA (124523904): Ras homolog gene family, member A [K04513]
* ROCK1 (124517572): rho-associated protein kinase 1 isoform X1 [K04514; EC 2.7.11.39]
* IL1B (124503033): interleukin 1 beta [K04519]
* BCL2L1 (124503169): bcl-2-like protein 1 isoform X1 [K04570]
* RPS6KB2 (124505103): ribosomal protein S6 kinase beta-2 isoform X1 [K04688; EC 2.7.11.1]
* RPS6KB1 (124513164): ribosomal protein S6 kinase beta-1 isoform X1 [K04688; EC 2.7.11.1]
* ATM (124504822): serine-protein kinase ATM isoform X1 [K04728; EC 2.7.11.1]
* MYD88 (124526006): myeloid differentiation primary response protein MyD88 [K04729]
* NFKBIA (124508912): NF-kappa-B inhibitor alpha [K04734]
* RELA (124504954): transcription factor p65 [K04735]
* ITPR1 (124522957): inositol 1,4,5-triphosphate receptor type 1 [K04958]
* ITPR2 (124501326): inositol 1,4,5-triphosphate receptor type 2 [K04959]
* ITPR3 (124528059): inositol 1,4,5-triphosphate receptor type 3 [K04960]
* TBK1 (124501448): serine/threonine-protein kinase TBK1 isoform X1 [K05410; EC 2.7.11.10]
* IRF3 (124510901): interferon regulatory factor 3 [K05411]
* 124525672: interferon beta [K05415]
* CSF2 (124523436): granulocyte-macrophage colony-stimulating factor [K05427]
* IL18 (124504879): interleukin-18 [K05482]
* ACTB (124519153): actin, cytoplasmic 1 [K05692]
* ACTG1 (124522513): actin, cytoplasmic 2 [K05692]
* ACTN4 (124511156): alpha-actinin-4 [K05699]
* ACTN1 (124512082): alpha-actinin-1 isoform X1 [K05699]
* VCL (124506914): vinculin isoform X1 [K05700]
* SRC (124504000): proto-oncogene tyrosine-protein kinase Src [K05704; EC 2.7.10.2]
* ITGB1 (124501220): integrin beta 1 [K05719]
* PTK2 (124507840): focal adhesion kinase 1 isoform X1 [K05725; EC 2.7.10.2]
* BCAR1 (124511865): breast cancer anti-estrogen resistance 1 [K05726]
* DIAPH1 (124516779): protein diaphanous homolog 1 isoform X1 [K05740]
* WASF2 (124516408): wiskott-Aldrich syndrome protein family member 2 [K05748]
* WASF1 (124529326): wiskott-Aldrich syndrome protein family member 1 [K05753]
* ARPC5L (124504076): actin-related protein 2/3 complex subunit 5-like protein [K05754]
* ARPC5 (124510152): actin-related protein 2/3 complex subunit 5 [K05754]
* ARPC4 (124523182): actin-related protein 2/3 complex subunit 4 isoform X1 [K05755]
* ARPC3 (124518265): actin-related protein 2/3 complex subunit 3 [K05756]
* ARPC1A (124519178): actin-related protein 2/3 complex subunit 1A [K05757]
* ARPC1B (124519244): actin-related protein 2/3 complex subunit 1B [K05757]
* ARPC2 (124515851): actin-related protein 2/3 complex subunit 2 [K05758]
* PFN4 (124503245): profilin-4 [K05759]
* PFN3 (124506740): profilin-3 [K05759]
* PFN1 (124519718): profilin-1 [K05759]
* PFN2 (124526963): profilin-2 isoform X1 [K05759]
* PXN (124518460): paxillin isoform X1 [K05760]
* PLCD4 (124515155): phosphatidylinositol phospholipase C, delta [K05857; EC 3.1.4.11]
* PLCD3 (124522066): phosphatidylinositol phospholipase C, delta [K05857; EC 3.1.4.11]
* PLCD1 (124526362): phosphatidylinositol phospholipase C, delta [K05857; EC 3.1.4.11]
* PLCB4 (124503791): phosphatidylinositol phospholipase C, beta [K05858; EC 3.1.4.11]
* PLCB1 (124503878): phosphatidylinositol phospholipase C, beta [K05858; EC 3.1.4.11]
* PLCB3 (124505119): phosphatidylinositol phospholipase C, beta [K05858; EC 3.1.4.11]
* PLCB2 (124508712): phosphatidylinositol phospholipase C, beta [K05858; EC 3.1.4.11]
* PLCG2 (124511524): phosphatidylinositol phospholipase C, gamma-2 [K05859; EC 3.1.4.11]
* PLCE1 (124506204): phosphatidylinositol phospholipase C, epsilon [K05860; EC 3.1.4.11]
* PLCZ1 (124500992): phosphatidylinositol phospholipase C, zeta [K05861; EC 3.1.4.11]
* 124505439: voltage-dependent anion channel protein 1 [K05862]
* VDAC1 (124515603): voltage-dependent anion channel protein 1 [K05862]
* PPID (124520259): peptidyl-prolyl isomerase D [K05864; EC 5.2.1.8]
* PRKCD (124523091): protein kinase C delta type [K06068; EC 2.7.11.13]
* CTTN (124505203): src substrate cortactin isoform X1 [K06106]
* 124509277: src substrate cortactin-like [K06106]
* HCLS1 (124525940): hematopoietic lineage cell-specific protein isoform X1 [K06106]
* CD44 (124504918): CD44 antigen [K06256]
* ILK (124505228): integrin-linked protein kinase isoform X1 [K06272; EC 2.7.11.1]
* 124527605: LOW QUALITY PROTEIN: olfactory receptor 1I1-like [K06272; EC 2.7.11.1]
* 124527608: LOW QUALITY PROTEIN: olfactory receptor 1I1-like [K06272; EC 2.7.11.1]
* 124527611: LOW QUALITY PROTEIN: olfactory receptor 1I1-like [K06272; EC 2.7.11.1]
* ITGA5 (124501243): integrin alpha-5 isoform X1 [K06484]
* MDM2 (124501378): E3 ubiquitin-protein ligase Mdm2 [K06643; EC 2.3.2.27]
* UBE2D1 (124506825): ubiquitin-conjugating enzyme E2 D1 [K06689; EC 2.3.2.23]
* UBE2D2 (124516310): ubiquitin-conjugating enzyme E2 D2 [K06689; EC 2.3.2.23]
* UBE2D3 (124520505): ubiquitin-conjugating enzyme E2 D3 isoform X1 [K06689; EC 2.3.2.23]
* FOXO1 (124511738): forkhead box protein O1 [K07201]
* MTOR (124514798): serine/threonine-protein kinase mTOR [K07203; EC 2.7.11.1]
* RPTOR (124522467): regulatory associated protein of mTOR [K07204]
* IKBKB (124521298): inhibitor of nuclear factor kappa-B kinase subunit beta isoform X1 [K07209; EC 2.7.11.10]
* IKBKG (124525847): NF-kappa-B essential modulator isoform X1 [K07210]
* BCL10 (124515660): B-cell CLL/lymphoma 10 [K07368]
* MALT1 (124517115): mucosa-associated lymphoid tissue lymphoma translocation protein 1 [K07369; EC 3.4.22.-]
* ARF6 (124512214): ADP-ribosylation factor 6 [K07941]
* PIK3R4 (124526108): phosphoinositide 3-kinase regulatory subunit 4 [K08333; EC 2.7.11.1]
* ATG12 (124515075): ubiquitin-like protein ATG12 [K08336]
* ATG5 (124528571): autophagy-related protein 5 [K08339]
* CAPNS1 (124511192): calpain, small subunit 1 [K08583]
* NOD1 (124523934): nucleotide-binding oligomerization domain-containing protein 1 [K08727]
* 124501505: cytochrome c [K08738]
* 124502126: cytochrome c [K08738]
* 124514186: cytochrome c [K08738]
* 124524650: cytochrome c [K08738]
* 124526642: cytochrome c [K08738]
* 124526919: cytochrome c [K08738]
* GSK3A (124511083): glycogen synthase kinase-3 alpha [K08822; EC 2.7.11.26]
* RIPK2 (124519021): receptor-interacting serine/threonine-protein kinase 2 isoform X1 [K08846; EC 2.7.11.1]
* FOXO3 (124528598): forkhead box protein O3 [K09408]
* TRAF5 (124510097): TNF receptor-associated factor 5 [K09849]
* CXCL8 (124520198): interleukin 8 [K10030]
* TLR4 (124503507): toll-like receptor 4 [K10160]
* TLR5 (124510326): toll-like receptor 5 [K10168]
* MYL2 (124518424): myosin regulatory light chain 2, ventricular/cardiac muscle isoform [K10351]
* MAP1LC3A (124503829): microtubule-associated proteins 1A/1B light chain 3A [K10435]
* MAP1LC3C (124509804): microtubule-associated proteins 1A/1B light chain 3C-like [K10435]
* 124509809: microtubule-associated proteins 1A/1B light chain 3C-like [K10435]
* MAP1LC3B (124511562): microtubule-associated proteins 1A/1B light chain 3B [K10435]
* 124517357: microtubule-associated proteins 1A/1B light chain 3B-like [K10435]
* UBE2N (124502137): ubiquitin-conjugating enzyme E2 N [K10580; EC 2.3.2.23]
* 124509930: ubiquitin-conjugating enzyme E2 N-like [K10580; EC 2.3.2.23]
* 124521774: ubiquitin-conjugating enzyme E2 N-like [K10580; EC 2.3.2.23]
* RBCK1 (124503413): RanBP-type and C3HC4-type zinc finger-containing protein 1 [K10630; EC 2.3.2.31]
* UBE2V1 (124502886): ubiquitin-conjugating enzyme E2 variant 1 isoform X1 [K10704]
* UBE2V2 (124507637): ubiquitin-conjugating enzyme E2 variant 2 isoform X1 [K10704]
* 124507927: LOW QUALITY PROTEIN: ubiquitin-conjugating enzyme E2 variant 2-like [K10704]
* 124511248: ubiquitin-conjugating enzyme E2 variant 1-like [K10704]
* 124516628: ubiquitin-conjugating enzyme E2 variant 1-like isoform X1 [K10704]
* 124520424: ubiquitin-conjugating enzyme E2 variant 2-like [K10704]
* 124524279: ubiquitin-conjugating enzyme E2 variant 1 [K10704]
* 124510297: histone H3.3A [K11253]
* 124512311: histone H3.3A-like [K11253]
* 124513410: histone H3.3A [K11253]
* 124514252: histone H3 [K11253]
* 124515217: histone H3 [K11253]
* 124528462: histone H3.3-like [K11253]
* 124528464: histone H3.1 [K11253]
* 124528465: histone H3.1 [K11253]
* 124528466: histone H3.1 [K11253]
* 124528467: histone H3.1 [K11253]
* 124528468: histone H3.1 [K11253]
* 124528513: histone H3.1-like [K11253]
* 124529235: histone H3.1-like [K11253]
* 124529236: uncharacterized protein LOC124529236 [K11253]
* 124529238: uncharacterized protein LOC124529238 [K11253]
* CBX3 (124524648): chromobox protein homolog 3 isoform X1 [K11586]
* 124528617: chromobox protein homolog 3-like [K11586]
* RNF31 (124508843): E3 ubiquitin-protein ligase RNF31 [K11974; EC 2.3.2.31]
* FOXO4 (124521566): forkhead box protein O4 [K12358]
* ELMO1 (124523615): engulfment and cell motility protein 1 [K12366]
* CCL5 (124513333): C-C motif chemokine 5 [K12499]
* STING1 (124516287): stimulator of interferon genes protein [K12654]
* MYL5 (124522618): myosin light chain 5 [K12753]
* MYL7 (124523379): myosin regulatory light chain 2, atrial isoform [K12754]
* MYL9 (124503723): myosin regulatory light polypeptide 9 isoform X1 [K12755]
* MYL10 (124519365): myosin regulatory light chain 10 [K12756]
* 124517541: myosin regulatory light chain 12B [K12757]
* 124517599: myosin regulatory light polypeptide 9 [K12757]
* MYL11 (124518016): myosin regulatory light chain 2, skeletal muscle isoform type 2 [K12758]
* ARHGEF2 (124521907): Rho guanine nucleotide exchange factor 2 [K12791]
* TAB3 (124509432): TAK1-binding protein 3 [K12793]
* 124517853: apoptosis-associated speck-like protein containing a CARD isoform X1 [K12799]
* NLRP3 (124514229): NACHT, LRR and PYD domains-containing protein 3 isoform X1 [K12800]
* NLRC4 (124503298): NLR family CARD domain-containing protein 4 [K12805]
* NAIP (124517931): baculoviral IAP repeat-containing protein 1 [K12807]
* U2AF1L4 (124511215): uncharacterized protein LOC124511215 isoform X1 [K12836]
* U2AF1 (124526180): splicing factor U2AF 35 kDa subunit-like protein isoform X1 [K12836]
* DOCK1 (124507224): dedicator of cytokinesis protein 1 isoform X1 [K13708]
* SQSTM1 (124514696): sequestosome 1 [K14381]
* BNIP3 (124507241): BCL2/adenovirus E1B 19 kDa protein-interacting protein 3 [K15464]
* AKT1S1 (124510892): proline-rich AKT1 substrate 1 [K16184]
* RRAGC (124515539): ras-related GTP-binding protein C [K16186]
* RRAGD (124529267): ras-related GTP-binding protein D [K16186]
* SEPTIN3 (124502216): neuronal-specific septin-3 [K16938]
* SEPTIN9 (124513372): septin-9 isoform X1 [K16938]
* SEPTIN12 (124517882): septin-12 [K16938]
* SEPTIN6 (124513876): septin-6 isoform X1 [K16939]
* SEPTIN8 (124515550): septin-8 [K16939]
* SEPTIN11 (124520823): septin-11 [K16939]
* SEPTIN2 (124516239): septin-2 isoform X1 [K16942]
* SEPTIN7 (124522928): septin-7 isoform X1 [K16944]
* ACTR2 (124504393): actin-related protein 2 [K17260]
* ROCK2 (124504219): rho-associated protein kinase 2 [K17388; EC 2.7.11.39]
* CGAS (124528966): cyclic GMP-AMP synthase [K17834; EC 2.7.7.86]
* FOXO6 (124515079): forkhead box protein O6 [K17847]
* ATG14 (124512167): beclin 1-associated autophagy-related key regulator [K17889]
* ATG16L1 (124516639): autophagy-related protein 16-1 [K17890]
* WIPI2 (124519163): WD repeat domain phosphoinositide-interacting protein 2 isoform X1 [K17908]
* TECPR1 (124519129): tectonin beta-propeller repeat-containing protein 1 [K17988]
* PRKCE (124502915): protein kinase C epsilon type [K18050; EC 2.7.11.13]
* PRKCQ (124500975): protein kinase C theta type isoform X1 [K18052; EC 2.7.11.13]
* CYTH3 (124519292): cytohesin-3 isoform X1 [K18441]
* ACTR3 (124516187): actin-related protein 3 [K18584]
* ACTR3B (124524281): actin-related protein 3B isoform X1 [K18584]
* ELMO2 (124502997): engulfment and cell motility protein 2 [K18985]
* SHARPIN (124507881): shank-associated RH domain-interacting protein [K20894]
* CALCOCO2 (124513268): calcium-binding and coiled-coil domain-containing protein 2-like isoform X1 [K21348]
* GLMN (124515406): glomulin [K23345]
* WASL (124523823): neural Wiskott-Aldrich syndrome protein isoform X1 [K23612]
* TIFA (124520055): TRAF-interacting protein with FHA domain-containing protein A [K23826]
* TNIP1 (124521129): TNFAIP3-interacting protein 1 [K23829]
